Cell wall organisation > cell wall proteins > hydroxyproline-rich glycoprotein activities > extensin activities > extensin glycosylation
Carpinus fangiana, MapMan bin assignment (PLAZA 5.0)

Identifier: 21.4.1.3.3
Parent bin: Cell wall organisation > cell wall proteins > hydroxyproline-rich glycoprotein activities > extensin activities
Child terms with annotated genes: Cell wall organisation > cell wall proteins > hydroxyproline-rich glycoprotein activities > extensin activities > extensin glycosylation > extensin serine O-alpha-galactosyltransferase (1); Cell wall organisation > cell wall proteins > hydroxyproline-rich glycoprotein activities > extensin activities > extensin glycosylation > extensin beta-1,2-arabinosyltransferase (2); Cell wall organisation > cell wall proteins > hydroxyproline-rich glycoprotein activities > extensin activities > extensin glycosylation > extensin beta-1,3-arabinofuranosyltransferase (XEG113) (1)

Cell wall organisation > cell wall proteins > hydroxyproline-rich glycoprotein activities > extensin activities > extensin glycosylation > extensin serine O-alpha-galactosyltransferase (1):
- Cfa007289

Cell wall organisation > cell wall proteins > hydroxyproline-rich glycoprotein activities > extensin activities > extensin glycosylation > extensin beta-1,2-arabinosyltransferase (2):
- Cfa018428
- Cfa005029

Cell wall organisation > cell wall proteins > hydroxyproline-rich glycoprotein activities > extensin activities > extensin glycosylation > extensin beta-1,3-arabinofuranosyltransferase (XEG113) (1):
- Cfa012300
